Vesicle trafficking > post-Golgi trafficking > clathrin coated vesicle (CCV) machinery > TPLATE cargo co-adaptor complex > component TPLATE
Vanilla planifolia, MapMan bin assignment (PLAZA 5.0)

Identifier: 22.3.1.7.1
Parent bin: Vesicle trafficking > post-Golgi trafficking > clathrin coated vesicle (CCV) machinery > TPLATE cargo co-adaptor complex

Genes assigned to this bin (1):
- HPP92_011387
